Organism: Mus musculus (translated from human by orthology)
Evidence: text mining, prediction, high-throughput screens or automatic expansion of pathway diagrams; not curated as such by hand

Text-mined or predicted regulation:
E2f4 (Transcription factor E2F4) regulates transcription of [this gene product] [HTRIdb, PAZAR, DoRothEA confidence D; PMID 17531812]
Transcription factors without a cited paper, each regulates transcription of [this gene product]: Bach2, Creb1, Erg, Lyl1, Maf, Mafb, Myb, Myod1, Nfkb1, Nfkb2, Nr4a1, Runx1, Runx2, Tbx21, Tcf3, Terf1 [ReMap, DoRothEA confidence D]; Cebpa, Foxp1, Hnf4a, Stat1 [PAZAR, ReMap, DoRothEA confidence B]; Ctcf [ENCODE-distal, PAZAR, DoRothEA confidence D]; E2f1 [ENCODE-proximal, PAZAR, DoRothEA confidence D]; Ebf1, Fli1, Stat5b [ARACNe-GTEx, ReMap, DoRothEA confidence C]; Egr1, Ets1, Fos, Foxa1, Gata2, Gata3, Mitf, Spi1, Tal1, Tfap2c [PAZAR, DoRothEA confidence D]; Ep300, Rad21, Smc3 [ENCODE-distal]; Tfap4 [JASPAR, ReMap, DoRothEA confidence C]

Target: Tbc1d2b
Identifier: Q3U0J8
Protein name: TBC1 domain family member 2B